Pyrimidine metabolism - Parvicella tangerina
KEGG pathway ptan00240
Organism: Parvicella tangerina (Prokaryotes > Bacteria > Bacteroidota > Parvicella)
Projected from a reference pathway through KEGG orthologs, so not all of it need apply to this organism.
Only part of this genome's gene assignments is listed here.
Class: Metabolism > Nucleotide metabolism

## Pyrimidine ribonucleotide biosynthesis, UMP => UDP/UTP,CDP/CTP (module M00052, complete in this genome)
1. UMP <=> UDP. ATP + UMP <=> ADP + UDP (R00158, EC 2.7.4.22). Catalysed by uridylate kinase: pyrH (CRYO30217_03189).
2. UDP <=> UTP. ATP + UDP <=> ADP + UTP (R00156, EC 2.7.4.6). Catalysed by nucleoside-diphosphate kinase: ndk (CRYO30217_00804).
3. UTP => CTP. ATP + UTP + Ammonia <=> ADP + Orthophosphate + CTP (R00571, EC 6.3.4.2). Catalysed by CTP synthase: pyrG (CRYO30217_01770). Alternatively: ATP + UTP + L-Glutamine + H2O <=> ADP + Orthophosphate + CTP + L-Glutamate (R00573, EC 6.3.4.2). Catalysed by CTP synthase: pyrG.
4. CTP <=> CDP. ATP + CDP <=> ADP + CTP (R00570, EC 2.7.4.6). Catalysed by nucleoside-diphosphate kinase: ndk.

## Deoxyribonucleotide biosynthesis, ADP/GDP/CDP/UDP => dATP/dGTP/dCTP/dUTP (module M00053, complete in this genome)
1. ADP => dADP. dADP + Thioredoxin disulfide + H2O <=> Thioredoxin + ADP (R02017, EC 1.17.4.1). Catalysed by ribonucleoside-diphosphate reductase alpha chain: nrdA (CRYO30217_03133); ribonucleoside-diphosphate reductase beta chain: nrdB (CRYO30217_03134).
2. dADP => dATP. ATP + dADP <=> ADP + dATP (R01137, EC 2.7.4.6). Catalysed by nucleoside-diphosphate kinase: ndk.
3. New starting compound: GDP => dGDP. dGDP + Thioredoxin disulfide + H2O <=> GDP + Thioredoxin (R02019, EC 1.17.4.1). Catalysed by ribonucleoside-diphosphate reductase alpha chain: nrdA; ribonucleoside-diphosphate reductase beta chain: nrdB.
4. dGDP => dGTP. ATP + dGDP <=> ADP + dGTP (R01857, EC 2.7.4.6). Catalysed by nucleoside-diphosphate kinase: ndk.
5. New starting compound: CDP => dCDP. dCDP + Thioredoxin disulfide + H2O <=> Thioredoxin + CDP (R02024, EC 1.17.4.1). Catalysed by ribonucleoside-diphosphate reductase alpha chain: nrdA; ribonucleoside-diphosphate reductase beta chain: nrdB.
6. dCDP <=> dCTP. ATP + dCDP <=> ADP + dCTP (R02326, EC 2.7.4.6). Catalysed by nucleoside-diphosphate kinase: ndk.
7. New starting compound: UDP => dUDP. dUDP + Thioredoxin disulfide + H2O <=> Thioredoxin + UDP (R02018, EC 1.17.4.1). Catalysed by ribonucleoside-diphosphate reductase alpha chain: nrdA; ribonucleoside-diphosphate reductase beta chain: nrdB.
8. dUDP <=> dUTP. ATP + dUDP <=> ADP + dUTP (R02331, EC 2.7.4.6). Catalysed by nucleoside-diphosphate kinase: ndk.

## De novo pyrimidine biosynthesis, glutamine (+ PRPP) => UMP (module M00051, partly present)
1. L-Glutamine => Carbamoyl phosphate. 2 ATP + L-Glutamine + HCO3- + H2O <=> 2 ADP + Orthophosphate + L-Glutamate + Carbamoyl phosphate (R00575, EC 6.3.5.5). Catalysed by carbamoyl-phosphate synthase large subunit: carB (CRYO30217_02500); carbamoyl-phosphate synthase small subunit: carA (CRYO30217_00883).
2. Carbamoyl phosphate => N-Carbamoyl-L-aspartate. Carbamoyl phosphate + L-Aspartate <=> Orthophosphate + N-Carbamoyl-L-aspartate (R01397, EC 2.1.3.2). Catalysed by aspartate carbamoyltransferase catalytic subunit: pyrB (CRYO30217_01352).
3. N-Carbamoyl-L-aspartate <=> (S)-Dihydroorotate. (S)-Dihydroorotate + H2O <=> N-Carbamoyl-L-aspartate (R01993, EC 3.5.2.3). Catalysed by dihydroorotase: allB (CRYO30217_01004), pyrC (CRYO30217_02208).
4. (S)-Dihydroorotate <=> Orotate. (S)-Dihydroorotate + Quinone <=> Orotate + Hydroquinone (R01868, EC 1.3.5.2). Catalysed by dihydroorotate dehydrogenase: pyrD (CRYO30217_00285).
5. Orotate + 5-Phospho-alpha-D-ribose 1-diphosphate <=> Orotidine 5'-phosphate. Orotidine 5'-phosphate + Diphosphate <=> Orotate + 5-Phospho-alpha-D-ribose 1-diphosphate (R01870, EC 2.4.2.10). Catalysed by orotate phosphoribosyltransferase: pyrE (CRYO30217_03411).
6. Orotidine 5'-phosphate => UMP. Orotidine 5'-phosphate <=> UMP + CO2 (R00965, EC 4.1.1.23). Catalysed by orotidine-5'-phosphate decarboxylase: pyrF (CRYO30217_00581).

## Pyrimidine deoxyribonucleotide biosynthesis, UDP => dTTP (module M00938, partly present)
1. UDP => dUDP. Reaction R02018 (nrdA, nrdB), as in step 7 of module M00053.
2. dUDP <=> dUTP. Reaction R02331 (ndk), as in step 8 of module M00053.
3. dUTP => dUMP. dUTP + H2O <=> dUMP + Diphosphate (R02100, EC 3.6.1.23). Catalysed by dUTP diphosphatase: dut (CRYO30217_03404).
4. dUMP => dTMP. dUMP + 5,10-Methylenetetrahydrofolate <=> Dihydrofolate + dTMP (R02101, EC 2.1.1.45). Catalysed by thymidylate synthase: thyA2 (CRYO30217_03514).
5. dTMP => dTDP. Reaction R02094.
6. dTDP <=> dTTP. ATP + dTDP <=> ADP + dTTP (R02093, EC 2.7.4.6). Catalysed by nucleoside-diphosphate kinase: ndk.

## Further reactions
- Uracil => UMP. UMP + Diphosphate <=> Uracil + 5-Phospho-alpha-D-ribose 1-diphosphate (R00966, EC 2.4.2.9). Catalysed by uracil phosphoribosyltransferase: upp (CRYO30217_02247); pyrimidine operon attenuation protein / uracil phosphoribosyltransferase: pyrR_1 (CRYO30217_01351), pyrR_2 (CRYO30217_02182).
- UMP => Uridine. UMP + H2O <=> Uridine + Orthophosphate (R00963, EC 3.1.3.5). Catalysed by 5'-nucleotidase: yfkN (CRYO30217_00396); 5'/3'-nucleotidase: surE (CRYO30217_02340).
- Uridine <=> Uracil. Uridine + Orthophosphate <=> Uracil + alpha-D-Ribose 1-phosphate (R01876, EC 2.4.2.3). Catalysed by uridine phosphorylase: udp (CRYO30217_00631).
- dUMP => Deoxyuridine. dUMP + H2O <=> Deoxyuridine + Orthophosphate (R02102, EC 3.1.3.5). Catalysed by 5'-nucleotidase: yfkN; 5'/3'-nucleotidase: surE.
- Deoxyuridine => dUMP. ATP + Deoxyuridine <=> ADP + dUMP (R02099, EC 2.7.1.21). Catalysed by thymidine kinase: tdk (CRYO30217_00733).
- Deoxyuridine <=> Uracil. Deoxyuridine + Orthophosphate <=> Uracil + 2-Deoxy-D-ribose 1-phosphate (R02484, EC 2.4.2.3). Catalysed by uridine phosphorylase: udp.
- dTMP => Thymidine. dTMP + H2O <=> Thymidine + Orthophosphate (R01569, EC 3.1.3.5). Catalysed by 5'-nucleotidase: yfkN; 5'/3'-nucleotidase: surE.
- Thymidine => dTMP. ATP + Thymidine <=> ADP + dTMP (R01567, EC 2.7.1.21). Catalysed by thymidine kinase: tdk.
- dTTP => dTMP. dTTP + H2O <=> dTMP + Diphosphate (R11323, EC 3.6.1.-). Catalysed by nucleoside triphosphate pyrophosphatase: maf (CRYO30217_01429).
- UTP => UMP. UTP + H2O <=> UMP + Diphosphate (R00662, EC 3.6.1.-). Catalysed by nucleoside triphosphate pyrophosphatase: maf.
- CTP => CMP. CTP + H2O <=> CMP + Diphosphate (R00515, EC 3.6.1.-). Catalysed by nucleoside triphosphate pyrophosphatase: maf.
- CMP => Cytidine. CMP + H2O <=> Cytidine + Orthophosphate (R00511, EC 3.1.3.5). Catalysed by 5'-nucleotidase: yfkN; 5'/3'-nucleotidase: surE.
- CMP <=> CDP. ATP + CMP <=> ADP + CDP (R00512, EC 2.7.4.25). Catalysed by CMP/dCMP kinase: cmk (CRYO30217_02349).
- dCMP => dUMP. dCMP + H2O <=> dUMP + Ammonia (R01663, EC 3.5.4.12). Catalysed by dCMP deaminase: tadA_1 (CRYO30217_02881).
- dCMP => Deoxycytidine. dCMP + H2O <=> Deoxycytidine + Orthophosphate (R01664, EC 3.1.3.5). Catalysed by 5'-nucleotidase: yfkN; 5'/3'-nucleotidase: surE.
- Deoxycytidine => dCMP. ATP + Deoxycytidine <=> ADP + dCMP (R01666, EC 2.7.1.74). Catalysed by deoxyadenosine/deoxycytidine kinase: dck (CRYO30217_03072).
- dCMP <=> dCDP. ATP + dCMP <=> ADP + dCDP (R01665, EC 2.7.4.25). Catalysed by CMP/dCMP kinase: cmk.
- 2'-Deoxy-5-hydroxymethylcytidine-5'-diphosphate => 2'-Deoxy-5-hydroxymethylcytidine-5'-triphosphate. 2'-Deoxy-5-hydroxymethylcytidine-5'-diphosphate + ATP <=> 2'-Deoxy-5-hydroxymethylcytidine-5'-triphosphate + ADP (R00139, EC 2.7.4.6). Catalysed by nucleoside-diphosphate kinase: ndk.
- Deoxycytidine => Deoxyuridine. Deoxycytidine + H2O <=> Deoxyuridine + Ammonia (R02485, EC 3.5.4.5). Catalysed by cytidine deaminase: cdd (CRYO30217_01975).
- Cytidine => Uridine. Cytidine + H2O <=> Uridine + Ammonia (R01878, EC 3.5.4.5). Catalysed by cytidine deaminase: cdd.
- 3'-UMP => Uridine. 3'-UMP + H2O <=> Uridine + Orthophosphate (R01877, EC 3.1.3.6). Catalysed by 5'/3'-nucleotidase: surE.
- 3'-CMP => Cytidine. 3'-CMP + H2O <=> Cytidine + Orthophosphate (R02370, EC 3.1.3.6). Catalysed by 5'/3'-nucleotidase: surE.

## Modules complete in this genome
- Pyrimidine ribonucleotide biosynthesis, UMP => UDP/UTP,CDP/CTP (M00052)
- Deoxyribonucleotide biosynthesis, ADP/GDP/CDP/UDP => dATP/dGTP/dCTP/dUTP (M00053)
